A KEGG organism pathway
Organism: Corynebacterium macclintockiae (Prokaryotes > Bacteria > Actinomycetota > Corynebacterium)
Projected from a reference pathway through KEGG orthologs, so not all of it need apply to this organism.
Only part of this genome's gene assignments is listed here.

## Reaction sequence 1
1) L-Serine <=> O-Acetyl-L-serine. L-Serine + Acetyl-CoA <=> O-Acetyl-L-serine + CoA (R00586, EC 2.3.1.30). Catalysed by serine O-acetyltransferase: epsC (ACMX9P_08690).
2) O-Acetyl-L-serine + Hydrogen sulfide => L-Cysteine. O-Acetyl-L-serine + Hydrogen sulfide <=> L-Cysteine + Acetate (R00897, EC 2.5.1.47). Catalysed by cysteine synthase: cysK (ACMX9P_08685).

## Reaction sequence 2 (genes listed for only part of it)
1) L-Methionine => S-Adenosyl-L-methionine. Orthophosphate + Diphosphate + S-Adenosyl-L-methionine <=> ATP + L-Methionine + H2O (R00177, EC 2.5.1.6). Catalysed by S-adenosylmethionine synthetase: metK (ACMX9P_01835), metK (ACMX9P_05395).
2) S-Adenosyl-L-methionine => S-Adenosyl-L-homocysteine. Reaction R04858.
3) S-Adenosyl-L-homocysteine => L-Homocysteine. S-Adenosyl-L-homocysteine + H2O <=> Adenosine + L-Homocysteine (R00192, EC 3.13.2.1). Catalysed by adenosylhomocysteinase: ahcY (ACMX9P_02345).
4) L-Serine + L-Homocysteine => L-Cystathionine. Reaction R01290.

## Further reactions
* L-Aspartate 4-semialdehyde <=> L-Homoserine. L-Homoserine + NAD+ <=> L-Aspartate 4-semialdehyde + NADH + H+ (R01773, EC 1.1.1.3). Catalysed by homoserine dehydrogenase: ACMX9P_03790.
* L-Aspartate 4-semialdehyde <=> L-Homoserine. L-Homoserine + NADP+ <=> L-Aspartate 4-semialdehyde + NADPH + H+ (R01775, EC 1.1.1.3). Catalysed by homoserine dehydrogenase: ACMX9P_03790.
* L-Homoserine <=> O-Succinyl-L-homoserine. Succinyl-CoA + L-Homoserine <=> CoA + O-Succinyl-L-homoserine (R01777, EC 2.3.1.46). Catalysed by homoserine O-acetyltransferase/O-succinyltransferase: metX (ACMX9P_02045).
* L-Homoserine => O-Phospho-L-homoserine. ATP + L-Homoserine <=> ADP + O-Phospho-L-homoserine (R01771, EC 2.7.1.39). Catalysed by homoserine kinase: thrB (ACMX9P_03800).
* L-Homocysteine => L-Methionine. 5-Methyltetrahydropteroyltri-L-glutamate + L-Homocysteine <=> Tetrahydropteroyltri-L-glutamate + L-Methionine (R04405, EC 2.1.1.14). Catalysed by 5-methyltetrahydropteroyltriglutamate--homocysteine methyltransferase: metE (ACMX9P_09440).
* L-Homoserine => O-Acetyl-L-homoserine. Acetyl-CoA + L-Homoserine <=> CoA + O-Acetyl-L-homoserine (R01776, EC 2.3.1.31). Catalysed by homoserine O-acetyltransferase/O-succinyltransferase: metX.
* O-Phospho-L-serine <=> 3-Phosphonooxypyruvate. O-Phospho-L-serine + 2-Oxoglutarate <=> 3-Phosphonooxypyruvate + L-Glutamate (R04173, EC 2.6.1.52). Catalysed by phosphoserine aminotransferase: serC (ACMX9P_08510).
* 3-Phosphonooxypyruvate <=> 3-Phospho-D-glycerate. 3-Phospho-D-glycerate + NAD+ <=> 3-Phosphonooxypyruvate + NADH + H+ (R01513, EC 1.1.1.95). Catalysed by D-3-phosphoglycerate dehydrogenase / 2-oxoglutarate reductase: serA (ACMX9P_04110).
* O-Phospho-L-serine => L-Cysteine. O-Phospho-L-serine + Hydrogen sulfide <=> L-Cysteine + Orthophosphate (R07274, EC 2.5.1.47). Catalysed by cysteine synthase: cysK.

This pathway is Cysteine and methionine metabolism - Corynebacterium macclintockiae.
KEGG pathway cmal00270
Class: Metabolism > Amino acid metabolism

Cysteine and methionine are sulfur-containing amino acids. Cysteine is synthesized from serine through different pathways in different organism groups. In bacteria and plants, cysteine is converted from serine (via acetylserine) by transfer of hydrogen sulfide. In animals, methionine-derived homocysteine is used as sulfur source and its condensation product with serine (cystathionine) is converted to cysteine. Cysteine is metabolized to pyruvate in multiple routes. Methionine is an essential amino acid, which animals cannot synthesize. In bacteria and plants, methionine is synthesized from aspartate. S-Adenosylmethionine (SAM), synthesized from methionine and ATP, is a methyl group donor in many important transfer reactions including DNA methylation for regulation of gene expression. SAM may also be used to regenerate methionine in the methionine salvage pathway.

## Modules complete in this genome
* Cysteine biosynthesis, serine => cysteine (M00021)
